Organism: Xylophilus ampelinus. Proteins placed by automatic annotation (unreviewed entries).

Member: ethanolamine ammonia-lyase (EC 4.3.1.7). Genes: eutB (DFQ15_102278, A0A318SKN5), eutC (DFQ15_102277, A0A318SQ23)
  ethanolamine = acetaldehyde + NH4(+) [RHEA:15313]

Pathway: ethanolamine degradation (amine and polyamine degradation) in Xylophilus ampelinus.
